Gut microbiome atlas model msp_1092: genome-scale metabolic model of unclassified Sutterellaceae (metagenomic species pangenome msp_1092)
An automatically built model of a metagenomic species pangenome from the Human Gut Microbiome Atlas. It has no gene rules.

The model has 1424 reactions, 1495 metabolites and 0 genes. Metabolites by compartment: cytosol 1353, boundary 136, extracellular 5, extracellularC 1.
The model file names no subsystems; reactions are grouped by the subsystem or pathway that their identifiers have in BiGG, VMH, KEGG or MetaCyc, so a group may be only a fragment of its pathway.

Subsystems (reactions, genes):
- Reactions with no subsystem: 451, 0
- Transport: 150, 0
- Exchange and demand reactions: 127, 0
- Purine metabolism: 72, 0
- Fatty acid biosynthesis: 41, 0
- Pyrimidine metabolism: 35, 0
- Cysteine and methionine metabolism: 23, 0
- Arginine and proline metabolism: 22, 0
- Lipopolysaccharide biosynthesis: 17, 0
- Porphyrin and chlorophyll metabolism: 16, 0
- Glycine, serine and threonine metabolism: 16, 0
- Aminoacyl-tRNA biosynthesis: 16, 0
- Terpenoid backbone biosynthesis: 15, 0
- Amino sugar and nucleotide sugar metabolism: 13, 0
- Nicotinate and nicotinamide metabolism: 13, 0
- Ubiquinone and other terpenoid-quinone biosynthesis: 13, 0
- Glycerophospholipid metabolism: 13, 0
- One carbon pool by folate: 13, 0
- Folate biosynthesis: 12, 0
- Thiamine metabolism: 12, 0
- Alanine, aspartate and glutamate metabolism: 11, 0
- Glycolysis / Gluconeogenesis: 11, 0
- Phenylalanine, tyrosine and tryptophan biosynthesis: 11, 0
- Pentose phosphate pathway: 11, 0
- Lysine biosynthesis: 10, 0
- Drug metabolism - other enzymes: 10, 0
- Riboflavin metabolism: 9, 0
- Pantothenate and CoA biosynthesis: 9, 0
- Glycerolipid metabolism: 9, 0
- Tryptophan metabolism: 9, 0
- Valine, leucine and isoleucine biosynthesis: 9, 0
- Starch and sucrose metabolism: 8, 0
- Phenylalanine metabolism: 8, 0
- Peptidoglycan biosynthesis: 8, 0
- Glyoxylate and dicarboxylate metabolism: 7, 0
- Butanoate metabolism: 7, 0
- Vitamin B6 metabolism: 6, 0
- Pentose and glucuronate interconversions: 6, 0
- Fatty acid elongation: 6, 0
- Nitrogen metabolism: 5, 0
- Galactose metabolism: 5, 0
- Glutathione metabolism: 5, 0
- Fructose and mannose metabolism: 5, 0
- Propanoate metabolism: 5, 0
- Biotin metabolism: 5, 0
- Valine, leucine and isoleucine degradation: 5, 0
- Pyruvate metabolism: 4, 0
- Phosphonate and phosphinate metabolism: 4, 0
- Streptomycin biosynthesis: 4, 0
- L-idonate degradation: 4, 0
- Cyanoamino acid metabolism: 4, 0
- Benzoate degradation: 4, 0
- Primary bile acid biosynthesis: 4, 0
- Steroid hormone biosynthesis: 4, 0
- Selenocompound metabolism: 4, 0
- Limonene and pinene degradation: 4, 0
- D-Glutamine and D-glutamate metabolism: 3, 0
- beta-Alanine metabolism: 3, 0
- Sulfur metabolism: 3, 0
- Histidine metabolism: 3, 0
- Aminobenzoate degradation: 3, 0
- Phenylpropanoid biosynthesis: 3, 0
- Chloroalkane and chloroalkene degradation: 3, 0
- alpha-Linolenic acid metabolism: 3, 0
- Nitrotoluene degradation: 3, 0
- Taurine and hypotaurine metabolism: 2, 0
- D-Alanine metabolism: 2, 0
- Methane metabolism: 2, 0
- Carbon fixation in photosynthetic organisms: 2, 0
- Citrate cycle (TCA cycle): 2, 0
- Inositol phosphate metabolism: 2, 0
- Retinol metabolism: 2, 0
- Sphingolipid metabolism: 2, 0
- Fatty Acid Degradation: 2, 0
- Lysine degradation: 2, 0
- Caprolactam degradation: 2, 0
- Butirosin and neomycin biosynthesis: 2, 0
- adenosylcobalamin biosynthesis II (aerobic): 2, 0
- tetrahydropteridine recycling: 2, 0
- (aminomethyl)phosphonate degradation: 1, 0
- superoxide radicals degradation: 1, 0
- superpathway of chorismate metabolism: 1, 0
- S-methyl-5-thio-alpha-D-ribose 1-phosphate degradation II: 1, 0
- choline-O-sulfate degradation: 1, 0
- Tyrosine metabolism: 1, 0
- Synthesis and degradation of ketone bodies: 1, 0
- superpathway of (Kdo)2-lipid A biosynthesis: 1, 0
- succinoglycan biosynthesis: 1, 0
- C5-Branched dibasic acid metabolism: 1, 0
- L-lysine biosynthesis I: 1, 0
- Ascorbate and aldarate metabolism: 1, 0
- L-cysteine degradation III: 1, 0
- arachidonate metabolites biosynthesis: 1, 0
- D-Arginine and D-ornithine metabolism: 1, 0
- Styrene degradation: 1, 0
- poly(ribitol phosphate) wall teichoic acid biosynthesis I (B. subtilis): 1, 0
- unsaturated, even numbered fatty acid beta-oxidation: 1, 0
- Biosynthesis of ansamycins: 1, 0
- Tropane, piperidine and pyridine alkaloid biosynthesis: 1, 0
- long-chain fatty acid activation: 1, 0
- N-Glycan biosynthesis: 1, 0
- Ether lipid metabolism: 1, 0
- Glycosphingolipid biosynthesis - ganglio series: 1, 0
- Penicillin and cephalosporin biosynthesis: 1, 0
- UREA CYCLE: 1, 0
- vancomycin resistance I: 1, 0
- Biosynthesis of unsaturated fatty acids: 1, 0
- Geraniol degradation: 1, 0
- superpathway of cytosolic glycolysis (plants), pyruvate dehydrogenase and TCA cycle: 1, 0
- superpathway of fatty acid biosynthesis II (plant): 1, 0
- palmitate biosynthesis I (animals and fungi): 1, 0
- superpathway of branched chain amino acid biosynthesis: 1, 0
- spermine and spermidine degradation I: 1, 0
- Arachidonic acid metabolism: 1, 0
- Drug metabolism - cytochrome P450: 1, 0
- ketogluconate metabolism: 1, 0
- ATP biosynthesis: 1, 0
- L-leucine degradation I: 1, 0

Biomass reaction Biomass_Bacteria: 54.613 H2O + 59.98 ATP + 0.001787 NAD + 4.5e-05 NADH + 0.000335 NADPH + 0.000112 NADP + 0.000168 CoA + 0.01128 NH3 + 0.000223 FAD + 0.000223 Pyridoxal phosphate + 0.000223 S-Adenosyl-L-methionine + 0.000279 Acetyl-CoA + 0.2557 L-Glutamate + 0.000223 Heme + 0.003008 Mn2+ + 0.5953 Glycine + 0.003008 Zn2+ + 0.4991 L-Alanine + 0.2091 GTP + 0.3334 L-Lysine + 0.2342 L-Aspartate + 0.000223 GSH + 0.00376 Sulfate + 0.2874 L-Arginine + 0.1298 CTP + 0.2557 L-Glutamine + 0.2097 L-Serine + 0.000223 TPP + 0.003008 Cu2+ + 0.1493 L-Methionine + 0.1401 UTP + 0.004512 Ca2+ + 0.05523 L-Tryptophan + 0.18 L-Phenylalanine + 0.134 L-Tyrosine + 3.1e-05 Malonyl-CoA + 9.8e-05 Succinyl-CoA + 0.08899 L-Cysteine + 0.000223 Tetrahydrofolate + 0.004512 Cl- + 0.4378 L-Leucine + 0.02481 dATP + 0.03327 Putrescine + 0.0921 L-Histidine + 0.000223 5-10-Methylenetetrahydrofolate + 0.2148 L-Proline + 0.2342 L-Asparagine + 0.003008 Co2+ + 0.4119 L-Valine + 0.2465 L-Threonine + 0.000223 10-Formyltetrahydrofolate + 0.000223 Chorismate + 0.000223 Riboflavin + 0.02561 dGTP + 0.007519 Mg + 0.006744 Spermidine + 0.2823 L-Isoleucine + 0.000223 5-Methyltetrahydrofolate + 0.02561 dCTP + 0.02481 TTP + 0.000223 Siroheme + 5.5e-05 Bactoprenyl diphosphate + 0.006767 Fe2+ + 0.006767 fe3 + 0.001345 two linked disacharide tripeptide murein units (uncrosslinked, middle of chain) + 0.000605 two disacharide linked murein units, tripeptide crosslinked tetrapeptide (A2pm->D-ala) (middle of chain) + 0.005381 two linked disacharide tetrapeptide murein units (uncrosslinked, middle of chain) + 0.005448 two disacharide linked murein units, tetrapeptide corsslinked tetrapeptide (A2pm->D-ala) (middle of chain) + 0.000673 three disacharide linked murein units (tetrapeptide crosslinked tetrapeptide (A2pm->D-ala) & tetrapeptide corsslinked tetrapeptide (A2pm->D-ala)) (middle of chain) => 59.81 ADP + 58.8062 Phosphate + 0.7498 PPi + 59.81 H+ + Biomass